Homologous recombination - Chrysemys picta (western painted turtle)
KEGG pathway cpic03440
Organism: Chrysemys picta (western painted turtle) (Eukaryotes > Animals > Reptiles > Testudines)
The steps and any description are KEGG's general ones. This genome's genes are matched to them by orthology.
Class: Genetic Information Processing > Replication and repair

Interactions and regulation (reference wiring, genes placed by orthology):
ATM phosphorylates BRCA1.
BRCA1 binds BRIP1, BARD1, RBBP8, PALB2 and ABRAXAS1.
BRCA1 is linked to BRCA2 and SEM1 (relation type not given).
RBBP8 binds MRE11.
BRIP1 binds TOPBP1.
BRCA2 binds SEM1.
PALB2 binds BRCA2.
RAD50 binds MRE11 and RBBP8.
RAD50 is linked to NBN (relation type not given).
BABAM1 binds BABAM2, BRCC3 and ABRAXAS1.
BABAM1 is linked to UIMC1 (relation type not given).
SYCP3 inhibits BRCA2.

Genes:
PNPT1 (101937008): polyribonucleotide nucleotidyltransferase 1, mitochondrial [K00962; EC 2.7.7.8]
CDK1 (101938813): cyclin-dependent kinase 1 [K02087; EC 2.7.11.22, 2.7.11.23]
CDK2 (101933939): cyclin-dependent kinase 2 [K02206; EC 2.7.11.22]
MCM5 (101951254): DNA replication licensing factor MCM5 [K02209; EC 5.6.2.3]
MCM7 (101948290): DNA replication licensing factor MCM7 isoform X2 [K02210; EC 5.6.2.3]
MCM4 (101954116): DNA replication licensing factor mcm4 [K02212; EC 5.6.2.3]
CHEK1 (101933610): serine/threonine-protein kinase Chk1 isoform X1 [K02216; EC 2.7.11.1]
101938725: DNA polymerase delta catalytic subunit [K02327; EC 2.7.7.7]
POLD2 (101935988): DNA polymerase delta subunit 2 [K02328]
MCM2 (101941083): DNA replication licensing factor MCM2 [K02540; EC 5.6.2.3]
MCM3 (101935325): DNA replication licensing factor MCM3 [K02541; EC 5.6.2.3]
MCM6 (101933477): DNA replication licensing factor MCM6 [K02542; EC 5.6.2.3]
RAD1 (101936931): cell cycle checkpoint protein [K02830; EC 3.1.11.2]
SSBP1 (101941681): single-stranded DNA-binding protein, mitochondrial [K03111]
TOP3B (101934820): DNA topoisomerase III [K03165; EC 5.6.2.1]
TOP3A (101948557): DNA topoisomerase III [K03165; EC 5.6.2.1]
POLD3 (101946378): DNA polymerase delta subunit 3 isoform X1 [K03504]
POLD4 (101945484): DNA polymerase delta subunit 4 isoform X1 [K03505]
TP53 (101942845): cellular tumor antigen p53 [K04451]
RAD51 (101943984): DNA repair protein RAD51 homolog 1 [K04482]
ATM (101949002): serine-protein kinase ATM isoform X1 [K04728; EC 2.7.11.1]
ATR (101945312): serine/threonine-protein kinase ATR [K06640; EC 2.7.11.1]
CHEK2 (101952469): serine/threonine-protein kinase Chk2 isoform X5 [K06641; EC 2.7.11.1]
RAD17 (101938439): cell cycle checkpoint protein [K06662]
RPA1 (101944653): replication protein A 70 kDa DNA-binding subunit isoform X1 [K07466]
MLH1 (101944842): DNA mismatch repair protein Mlh1 isoform X1 [K08734]
MSH6 (101951836): LOW QUALITY PROTEIN: DNA mismatch repair protein Msh6 [K08737]
BRCA2 (101936312): LOW QUALITY PROTEIN: breast cancer type 2 susceptibility protein [K08775]
MUS81 (101952979): crossover junction endonuclease MUS81 [K08991; EC 3.1.22.-]
SLX4 (101941241): structure-specific endonuclease subunit SLX4 (BTB/POZ domain-containing protein 12) [K10484]
UBE2N (101941913): ubiquitin-conjugating enzyme E2 N [K10580; EC 2.3.2.23]
HERC2 (101940776): E3 ubiquitin-protein ligase HERC2 [K10595; EC 2.3.2.26]
BRCA1 (101942702): breast cancer type 1 susceptibility protein isoform X1 [K10605; EC 2.3.2.27]
RAD18 (101939710): E3 ubiquitin-protein ligase RAD18 [K10627; EC 2.3.2.27]
RNF8 (101934061): E3 ubiquitin-protein ligase RNF8 [K10667; EC 2.3.2.27]
BARD1 (101933488): BRCA1-associated RING domain protein 1 isoform X1 [K10683]
UBE2V1 (101931257): ubiquitin-conjugating enzyme E2 variant [K10704]
UBE2V2 (101935572): ubiquitin-conjugating enzyme E2 variant [K10704]
TOPBP1 (101939193): topoisomerase (DNA) II binding protein 1 [K10728]
RECQL4 (101948477): ATP-dependent DNA helicase Q4 [K10730; EC 5.6.2.4]
RPA2 (101941712): replication protein A 32 kDa subunit [K10739]
RPA3 (101943683): replication protein A 14 kDa subunit [K10740]
101938843: DNA replication ATP-dependent helicase/nuclease Dna2 [K10742; EC 5.6.2.3, 3.1.-.-]
EXO1 (101953055): exonuclease 1 [K10746; EC 3.1.-.-]
LIG1 (101937304): DNA ligase 1 isoform X1 [K10747; EC 6.5.1.1, 6.5.1.6, 6.5.1.7]
MRE11 (101950357): double-strand break repair protein MRE11 [K10865]
RAD50 (101950622): DNA repair protein RAD50 [K10866; EC 3.6.-.-]
NBN (101933715): nibrin [K10867]
RAD51B (101944233): RAD51-like protein 1 [K10869]
RAD51C (101944915): RAD51-like protein 2 [K10870]
RAD51D (101939413): RAD51-like protein 3 [K10871]
RAD52 (101950369): DNA repair and recombination protein RAD52 [K10873]
RAD54L (101946337): DNA repair and recombination protein RAD54 and RAD54-like protein [K10875; EC 5.6.2.-]
RAD54B (101942821): DNA repair and recombination protein RAD54B [K10877; EC 5.6.2.-]
XRCC2 (101932060): DNA-repair protein XRCC2 [K10879]
XRCC3 (101951387): DNA-repair protein XRCC3 [K10880]
SEM1 (101940478): 26S proteasome complex subunit SEM1 isoform X1 [K10881]
FANCM (101943242): fanconi anemia group M protein [K10896]
PALB2 (101949382): partner and localizer of BRCA2 [K10897]
WRN (101952893): werner syndrome ATP-dependent helicase [K10900; EC 5.6.2.4]
BLM (101936471): bloom syndrome protein [K10901; EC 5.6.2.4]
RECQL5 (101931125): ATP-dependent DNA helicase Q5 [K10902; EC 5.6.2.4]
HUS1 (101944582): HUS1 checkpoint protein [K10903]
ATRIP (101953185): ATR interacting protein [K10905]
RMI1 (101948458): RecQ-mediated genome instability protein 1 [K10990]
RAD9A (101947432): cell cycle checkpoint control protein RAD9A [K10994; EC 3.1.11.2]
RTEL1 (101931474): regulator of telomere elongation helicase 1 [K11136; EC 5.6.2.3]
101930826: histone H2A type 2-C-like [K11251]
101931070: core histone macro-H2A.1 isoform X1 [K11251]
101931121: histone H2A-like [K11251]
101931888: histone H2A.Z [K11251]
101934193: histone H2A.J [K11251]
101934633: histone H2A-beta, sperm-like [K11251]
101935518: histone H2A type 2-B [K11251]
101935872: histone H2A.J [K11251]
101936573: histone H2A.J [K11251]
101937784: histone H2A-beta, sperm-like [K11251]
101939050: histone H2A type 2-C [K11251]
101939573: histone H2A.V [K11251]
101939874: histone H2A.J-like [K11251]
101940972: histone H2A.J [K11251]
101943156: histone H2A.J [K11251]
101945609: histone H2A type 2-C-like [K11251]
101948391: histone H2A, sperm-like [K11251]
101950318: histone H2A [K11251]
101951171: core histone macro-H2A.2 isoform X4 [K11251]
101951500: histone H2A.J-like [K11251]
101952034: histone H2A.J-like [K11251]
101953119: histone H2A type 2-C [K11251]
101953696: histone H2A.J-like [K11251]
103306865: histone H2A-beta, sperm-like [K11251]
122172730: late histone H2A.2.2-like [K11251]
122172963: histone H2A-beta, sperm-like [K11251]
122174852: late histone H2A.1-like [K11251]
PDS5B (101935610): sister chromatid cohesion protein PDS5 homolog B isoform X1 [K11267]
PDS5A (101943625): sister chromatid cohesion protein PDS5 homolog A isoform X4 [K11267]
101935600: histone H1-like [K11275]
101935791: histone H1.10 [K11275]
101937130: histone H1-like [K11275]
101937657: histone H1.0 [K11275]
101937686: histone H1-like [K11275]
101938784: histone H1-like [K11275]
101940697: histone H1 [K11275]
101942328: histone H1.11L-like [K11275]
103305756: histone H1C-like [K11275]
103306887: histone H1.01-like [K11275]
112060829: histone H1-like [K11275]
112060830: histone H1-like [K11275]
BRCC3 (101944044): lys-63-specific deubiquitinase BRCC36 isoform X1 [K11864; EC 3.4.19.-]
BABAM2 (101945264): BRISC and BRCA1-A complex member 2 isoform X1 [K12173]
PIF1 (101934009): ATP-dependent DNA helicase PIF1 [K15255; EC 5.6.2.3]
GEN1 (101942734): holliday junction resolvase GEN1/YEN1 [K15338; EC 3.1.-.-]
BRIP1 (101931213): fanconi anemia group J protein [K15362; EC 5.6.2.3]
RMI2 (101938141): RecQ-mediated genome instability protein 2 [K15365]
103305775: RecQ-mediated genome instability protein 2 [K15365]
PIAS4 (101939587): E3 SUMO-protein ligase PIAS4 [K16065; EC 2.3.2.27]
SYCP3 (101936752): synaptonemal complex protein 3 [K19528]
RBBP8 (101935967): DNA endonuclease RBBP8 [K20773; EC 3.1.-.-]
ABRAXAS1 (101941664): BRCA1-A complex subunit Abraxas [K20774]
UIMC1 (101948078): BRCA1-A complex subunit RAP80 [K20775]
BABAM1 (101948062): BRISC and BRCA1-A complex member 1 [K20776]
RNF168 (101943590): E3 ubiquitin-protein ligase RNF168 [K20779; EC 2.3.2.31]
TP53BP1 (101951159): tumor suppressor p53-binding protein 1 [K20915]
NSMCE2 (101943825): E3 SUMO-protein ligase NSE2 [K22756; EC 2.3.2.-]
FIGNL1 (101940384): fidgetin-like protein 1 [K22766; EC 5.6.2.-]
SMC5 (101939110): structural maintenance of chromosomes protein 5 [K22803]
SMC6 (101943012): structural maintenance of chromosomes protein 6 [K22804]
SPIDR (101935843): DNA repair-scaffolding protein [K22806]
NSMCE1 (101945077): non-structural maintenance of chromosomes element 1 [K22817; EC 2.3.2.27]
101938275: non-structural maintenance of chromosomes element 3 [K22823]
NSMCE4A (122172122): non-structural maintenance of chromosomes element 4 [K22825]
ZSWIM7 (101952067): zinc finger SWIM domain-containing protein 7 [K25770]
